# Ubiquinone and other terpenoid-quinone biosynthesis - Bradyrhizobium vignae
KEGG pathway bvz00130
Organism: Bradyrhizobium vignae (Prokaryotes > Bacteria > Alphaproteobacteria > Bradyrhizobium)
Derived from the reference map by orthology, which does not show that the pathway is active here.
Class: Metabolism > Metabolism of cofactors and vitamins

## Ubiquinone biosynthesis, prokaryotes, chorismate (+ polyprenyl-PP) => ubiquinol (module M00117, partly present)
(1) Chorismate <=> 4-Hydroxybenzoate. Reaction R01302. No gene is listed for this step.
(2) 4-Hydroxybenzoate + all-trans-Polyprenyl diphosphate => 4-Hydroxy-3-polyprenylbenzoate. all-trans-Polyprenyl diphosphate + 4-Hydroxybenzoate <=> 4-Hydroxy-3-polyprenylbenzoate + Diphosphate (R05000, EC 2.5.1.39). Catalysed by 4-hydroxybenzoate polyprenyltransferase: ubiA (BRAD3257_1119).
(3) 4-Hydroxy-3-polyprenylbenzoate => 2-Polyprenylphenol. Reaction R04985. No gene is listed for this step.
(4) 2-Polyprenylphenol => 2-Polyprenyl-6-hydroxyphenol. Reaction R08768. No gene is listed for this step.
(5) 2-Polyprenyl-6-hydroxyphenol => 2-Polyprenyl-6-methoxyphenol. 2-Polyprenyl-6-hydroxyphenol + S-Adenosyl-L-methionine <=> 2-Polyprenyl-6-methoxyphenol + S-Adenosyl-L-homocysteine (R08769, EC 2.1.1.222). Catalysed by 2-polyprenyl-6-hydroxyphenyl methylase / 3-demethylubiquinone-9 3-methyltransferase: ubiG (BRAD3257_0563).
(6) 2-Polyprenyl-6-methoxyphenol => 2-Methoxy-6-all-trans-polyprenyl-1,4-benzoquinol. 2-Polyprenyl-6-methoxyphenol + Oxygen <=> 2-Methoxy-6-all-trans-polyprenyl-1,4-benzoquinol + H2O (R12658, EC 1.14.13.-). Catalysed by 2-octaprenyl-6-methoxyphenol hydroxylase: BRAD3257_0239, BRAD3257_4432.
(7) 2-Methoxy-6-all-trans-polyprenyl-1,4-benzoquinol => 5-Methoxy-2-methyl-3-(all-trans-polyprenyl)benzene-1,4-diol. S-Adenosyl-L-methionine + 2-Methoxy-6-all-trans-polyprenyl-1,4-benzoquinol <=> S-Adenosyl-L-homocysteine + 5-Methoxy-2-methyl-3-(all-trans-polyprenyl)benzene-1,4-diol (R09737, EC 2.1.1.201). Catalysed by demethylmenaquinone methyltransferase / 2-methoxy-6-polyprenyl-1,4-benzoquinol methylase: ubiE (BRAD3257_0070).
(8) 5-Methoxy-2-methyl-3-(all-trans-polyprenyl)benzene-1,4-diol => 3-Demethylubiquinol. Reaction R12067. No gene is listed for this step.
(9) 3-Demethylubiquinol => Ubiquinol. S-Adenosyl-L-methionine + 3-Demethylubiquinol <=> S-Adenosyl-L-homocysteine + Ubiquinol (R12657, EC 2.1.1.64). Catalysed by 2-polyprenyl-6-hydroxyphenyl methylase / 3-demethylubiquinone-9 3-methyltransferase: ubiG.

## Further reactions
Demethylmenaquinol => Menaquinol. Demethylmenaquinol + S-Adenosyl-L-methionine <=> Menaquinol + S-Adenosyl-L-homocysteine (R09736, EC 2.1.1.163). Catalysed by demethylmenaquinone methyltransferase / 2-methoxy-6-polyprenyl-1,4-benzoquinol methylase: ubiE.
Phylloquinone => Phylloquinol. Phylloquinone + NADH + H+ <=> Phylloquinol + NAD+ (R03816, EC 1.6.5.2). Catalysed by NAD(P)H dehydrogenase (quinone): wrbA (BRAD3257_1080); NAD(P)H dehydrogenase (quinone): BRAD3257_1831, BRAD3257_1883.
Menaquinone => Menaquinol. Menaquinone + H+ + NADH <=> Menaquinol + NAD+ (R02964, EC 1.6.5.2). Catalysed by NAD(P)H dehydrogenase (quinone): wrbA; NAD(P)H dehydrogenase (quinone): BRAD3257_1831, BRAD3257_1883.
3-(4-Hydroxyphenyl)pyruvate => Homogentisate. 3-(4-Hydroxyphenyl)pyruvate + Oxygen <=> Homogentisate + CO2 (R02521, EC 1.13.11.27). Catalysed by 4-hydroxyphenylpyruvate dioxygenase: hpd (BRAD3257_0494).
4-Hydroxybenzoyl-CoA => 4-Hydroxybenzoate. 4-Hydroxybenzoyl-CoA + H2O <=> 4-Hydroxybenzoate + CoA (R01301, EC 3.1.2.23). Catalysed by 4-hydroxybenzoyl-CoA thioesterase: BRAD3257_8269.
2-Polyprenyl-6-methoxyphenol + Oxygen <=> 2-Polyprenyl-6-methoxy-1,4-benzoquinone + H2O (R08773, EC 1.14.13.-). Catalysed by 2-octaprenyl-6-methoxyphenol hydroxylase: BRAD3257_0239, BRAD3257_4432.
2-Polyprenyl-6-methoxy-1,4-benzoquinone + S-Adenosyl-L-methionine <=> 2-Polyprenyl-3-methyl-6-methoxy-1,4-benzoquinone + S-Adenosyl-L-homocysteine (R08774). Catalysed by demethylmenaquinone methyltransferase / 2-methoxy-6-polyprenyl-1,4-benzoquinol methylase: ubiE.
